A KEGG organism pathway
Organism: Miniopterus natalensis (Natal long-fingered bat) (Eukaryotes > Animals > Mammals > Chiroptera)
The steps and any description are KEGG's general ones. This genome's genes are matched to them by orthology.

Interactions and regulation (reference wiring, genes placed by orthology)
* NCBP1 binds NCBP2 and UPF1.
* NUDT21 binds CPSF6/CPSF7.
* CLP1 binds PCF11.
* The complex of FIP1L1 + CPSF3 + CPSF2 + CPSF1 + CPSF4L/CPSF4 binds the complex of WDR33 + WDR82 + PPP1CC/PPP1CB/107533957 [PPP1C] + SSU72.
* NXF1/107524007 [NXF]/107524016 [NXF] binds NXT2/NXT1.
* SYMPK binds the complex of CSTF1 + CSTF2/CSTF2T + CSTF3.
* MSI1/MSI2/DAZAP1 binds PABPC1 group (PABPC1, PABPC5, PABPC4L, PABPC1L, PABPC4, 107536027 [PABPC]).
* ETF1/107532868 [ETF1] binds the complex of UPF1 + UPF2 + UPF3A/UPF3B.
* The complex of UPF1 + UPF2 + UPF3A/UPF3B binds GSPT1/GSPT2.
* GSPT1/GSPT2 binds PABPC1 group.
* SMG1 binds PPP2CA group (PPP2CA, PPP2CB, PPP2R1B, PPP2R1A, PPP2R2C, PPP2R2B, PPP2R2A, PPP2R2D, PPP2R3C, PPP2R3B, PPP2R3A, PPP2R5B, PPP2R5C, PPP2R5D, PPP2R5A, PPP2R5E) and SMG7.
* SMG1 activates UPF1 by phosphorylation and binding.
* SMG7 binds SMG5 and UPF1.
* SMG5 binds UPF1.
* PPP2CA group binds SMG5 and SMG6.
* SMG6 binds UPF1.
* HBS1L binds PELO.

Genes
* RNMT (107525198): mRNA cap guanine-N7 methyltransferase isoform X1 [K00565; EC 2.1.1.56]
* ETF1 (107530126): peptide chain release factor subunit 1 [K03265]
* 107532868: peptide chain release factor subunit 1 [K03265]
* GSPT1 (107525447): peptide chain release factor subunit 3 [K03267]
* GSPT2 (107543136): peptide chain release factor subunit 3 [K03267]
* PPP2R1B (107531299): serine/threonine-protein phosphatase 2A 65 kDa regulatory subunit A beta isoform [K03456]
* PPP2R1A (107540441): serine/threonine-protein phosphatase 2A 65 kDa regulatory subunit A alpha isoform [K03456]
* PPP2R2C (107524098): protein phosphatase 2, regulatory subunit B, gamma [K04354]
* PPP2R2B (107529477): serine/threonine-protein phosphatase 2A 55 kDa regulatory subunit B beta isoform isoform X1 [K04354]
* PPP2R2A (107529884): serine/threonine-protein phosphatase 2A 55 kDa regulatory subunit B alpha isoform isoform X1 [K04354]
* PPP2R2D (107530370): serine/threonine-protein phosphatase 2A 55 kDa regulatory subunit B delta isoform isoform X1 [K04354]
* PPP2CA (107525394): serine/threonine-protein phosphatase 2A catalytic subunit alpha isoform [K04382; EC 3.1.3.16]
* PPP2CB (107534103): serine/threonine-protein phosphatase 2A catalytic subunit beta isoform [K04382; EC 3.1.3.16]
* SYMPK (107536751): symplekin isoform X1 [K06100]
* PPP1CC (107529564): serine/threonine-protein phosphatase PP1-gamma catalytic subunit [K06269; EC 3.1.3.16]
* 107533957: LOW QUALITY PROTEIN: serine/threonine-protein phosphatase PP1-gamma catalytic subunit-like [K06269; EC 3.1.3.16]
* PPP1CB (107534692): serine/threonine-protein phosphatase PP1-beta catalytic subunit [K06269; EC 3.1.3.16]
* PELO (107526254): protein pelota [K06965]
* SMG1 (107524363): serine/threonine-protein kinase SMG1 isoform X1 [K08873; EC 2.7.11.1]
* SMG6 (107535623): protein SMG6 [K11124; EC 3.1.-.-]
* SMG5 (107543861): protein SMG5 [K11125]
* PPP2R3C (107526093): serine/threonine-protein phosphatase 2A regulatory subunit B'' subunit gamma isoform X1 [K11583]
* PPP2R3B (107545227): serine/threonine-protein phosphatase 2A regulatory subunit B'' subunit beta [K11583]
* PPP2R3A (107546091): serine/threonine-protein phosphatase 2A regulatory subunit B'' subunit alpha isoform X1 [K11583]
* PPP2R5B (107533585): serine/threonine-protein phosphatase 2A 56 kDa regulatory subunit beta isoform isoform X1 [K11584]
* PPP2R5C (107536493): serine/threonine-protein phosphatase 2A 56 kDa regulatory subunit gamma isoform isoform X1 [K11584]
* PPP2R5D (107536901): serine/threonine-protein phosphatase 2A 56 kDa regulatory subunit delta isoform [K11584]
* PPP2R5A (107542012): serine/threonine-protein phosphatase 2A 56 kDa regulatory subunit alpha isoform [K11584]
* PPP2R5E (107545671): serine/threonine-protein phosphatase 2A 56 kDa regulatory subunit epsilon isoform [K11584]
* DDX39B (107538986): spliceosome RNA helicase DDX39B [K12812; EC 5.6.2.7]
* RBM8A (107529099): RNA-binding protein 8A [K12876]
* MAGOH (107535428): protein mago nashi [K12877]
* MAGOHB (107543065): protein mago nashi [K12877]
* ALYREF (107539043): THO complex subunit 4 [K12881]
* NCBP1 (107544937): nuclear cap-binding protein subunit 1 [K12882]
* NCBP2 (107527280): nuclear cap-binding protein subunit 2 [K12883]
* EIF4A3 (107532058): eukaryotic initiation factor 4A-III isoform X1 [K13025; EC 5.6.2.7]
* FUS (107540822): RNA-binding protein FUS [K13098]
* PNN (107534629): pinin [K13114]
* PABPC1 (107526138): polyadenylate-binding protein [K13126]
* PABPC5 (107527555): polyadenylate-binding protein [K13126]
* PABPC4L (107529747): polyadenylate-binding protein [K13126]
* PABPC1L (107530870): polyadenylate-binding protein [K13126]
* 107536027: polyadenylate-binding protein [K13126]
* PABPC4 (107541731): polyadenylate-binding protein [K13126]
* SRRM1 (107541852): serine/arginine repetitive matrix protein 1 [K13171]
* RNGTT (107533435): mRNA-capping enzyme [K13917; EC 2.7.7.50, 3.6.1.74]
* 107524007: nuclear RNA export factor 2-like [K14284]
* 107524016: LOW QUALITY PROTEIN: nuclear RNA export factor 2-like [K14284]
* NXF1 (107539794): nuclear RNA export factor 1 [K14284]
* NXT2 (107526021): NTF2-related export protein 1/2 [K14285]
* NXT1 (107536323): NTF2-related export protein 1/2 [K14285]
* PYM1 (107538215): partner of Y14 and mago [K14294]
* CASC3 (107528997): protein CASC3 [K14323]
* SAP18 (107529950): histone deacetylase complex subunit SAP18 [K14324]
* RNPS1 (107533374): RNA-binding protein with serine-rich domain 1 [K14325]
* UPF1 (107535340): regulator of nonsense transcripts 1 isoform X1 [K14326; EC 5.6.2.5, 5.6.2.3]
* UPF2 (107530247): regulator of nonsense transcripts 2 [K14327]
* UPF3A (107523894): regulator of nonsense transcripts 3 [K14328]
* UPF3B (107544456): regulator of nonsense transcripts 3 [K14328]
* PAPOLA (107528074): poly(A) polymerase alpha [K14376; EC 2.7.7.19]
* PAPOLB (107537609): poly(A) polymerase beta [K14376; EC 2.7.7.19]
* PAPOLG (107537916): poly(A) polymerase gamma [K14376; EC 2.7.7.19]
* PABPN1 (107531704): polyadenylate-binding protein 2 [K14396]
* PABPN1L (107543395): polyadenylate-binding protein 2 [K14396]
* NUDT21 (107543511): cleavage and polyadenylation specificity factor subunit 5 [K14397]
* CPSF6 (107526807): cleavage and polyadenylation specificity factor subunit 6 isoform X1 [K14398]
* CPSF7 (107527689): cleavage and polyadenylation specificity factor subunit 7 isoform X1 [K14398]
* CLP1 (107527665): polyribonucleotide 5'-hydroxyl-kinase Clp1 [K14399; EC 2.7.1.78]
* PCF11 (107532467): pre-mRNA cleavage complex 2 protein Pcf11 [K14400]
* CPSF1 (107539978): cleavage and polyadenylation specificity factor subunit 1 [K14401]
* CPSF2 (107531598): cleavage and polyadenylation specificity factor subunit 2 [K14402]
* CPSF3 (107526645): cleavage and polyadenylation specificity factor subunit 3 [K14403; EC 3.1.27.-]
* CPSF4L (107540013): cleavage and polyadenylation specificity factor subunit 4 [K14404]
* CPSF4 (107540908): cleavage and polyadenylation specificity factor subunit 4 [K14404]
* FIP1L1 (107532654): pre-mRNA 3'-end-processing factor FIP1 [K14405]
* CSTF1 (107538077): cleavage stimulation factor subunit 1 [K14406]
* CSTF2 (107523976): cleavage stimulation factor subunit 2 [K14407]
* CSTF2T (107543283): cleavage stimulation factor subunit 2 [K14407]
* CSTF3 (107531964): cleavage stimulation factor subunit 3 [K14408]
* SMG7 (107546278): protein SMG7 [K14409]
* MSI1 (107528466): RNA-binding protein Musashi [K14411]
* MSI2 (107532732): RNA-binding protein Musashi [K14411]
* DAZAP1 (107534578): RNA-binding protein Musashi [K14411]
* HBS1L (107530992): HBS1-like protein isoform X1 [K14416]
* WDR82 (107534695): COMPASS component SWD2 [K14962]
* WDR33 (107528578): polyadenylation factor subunit 2 [K15542]
* SSU72 (107540161): RNA polymerase II subunit A C-terminal domain phosphatase SSU72 [K15544; EC 3.1.3.16]
* DDX19A (107524510): ATP-dependent RNA helicase DDX19A [K18655; EC 5.6.2.7]
* 107524522: ATP-dependent RNA helicase DDX19B isoform X1 [K18655; EC 5.6.2.7]
* GLE1 (107543648): nucleoporin GLE1 [K18723]
* TARDBP (107540996): TAR DNA-binding protein 43 [K23600]

This pathway is mRNA surveillance pathway - Miniopterus natalensis (Natal long-fingered bat).
KEGG pathway mna03015
Class: Genetic Information Processing > Translation

The mRNA surveillance pathway is a quality control mechanism that detects and degrades abnormal mRNAs. These pathways include nonsense-mediated mRNA decay (NMD), nonstop mRNA decay (NSD), and no-go decay (NGD). NMD is a mechanism that eliminates mRNAs containing premature translation-termination codons (PTCs). In vertebrates, PTCs trigger efficient NMD when located upstream of an exon junction complex (EJC). Upf3, together with Upf1 and Upf2, may signal the presence of the PTC to the 5'end of the transcript, resulting in decapping and rapid exonucleolytic digestion of the mRNA. In the NSD pathway, which targets mRNAs lacking termination codons, the ribosome is believed to translate through the 3' untranslated region and stall at the end of the poly(A) tail. NSD involves an eRF3-like protein, Ski7p, which is hypothesized to bind the empty A site of the ribosome and recruit the exosome to degrade the mRNA from the 3' end. NGD targets mRNAs with stalls in translation elongation for endonucleolytic cleavage in a process involving the Dom34 and Hbs1 proteins.
